Organism: Calamus simplicifolius
Source: MapMan bin assignment (PLAZA 5.0)

Factor (1):
CALSI_Maker00029165

Factor (3):
CALSI_Maker00019427, CALSI_Maker00050593, CALSI_Maker00041097

Modulator (2):
CALSI_Maker00024900, CALSI_Maker00007065

Modulator (1):
CALSI_Maker00021468

Modulator (2):
CALSI_Maker00008749, CALSI_Maker00047695

H3 reader (4):
CALSI_Maker00002778, CALSI_Maker00039459, CALSI_Maker00032399, CALSI_Maker00023862

H3 demethylase (2):
CALSI_Maker00008015 CALSI_Maker00029747

MapMan bin: Chromatin organisation > post-translational histone modification > histone lysine methylation > class-I histone methyltransferase activities > PRC2 histone methylation complex > associated protein factors
Identifier: 12.3.3.2.1.2
Parent bin: Chromatin organisation > post-translational histone modification > histone lysine methylation > class-I histone methyltransferase activities > PRC2 histone methylation complex
Child terms with annotated genes: Chromatin organisation > post-translational histone modification > histone lysine methylation > class-I histone methyltransferase activities > PRC2 histone methylation complex > associated protein factors > PRC2-recruiting factor (TRB) (1); Chromatin organisation > post-translational histone modification > histone lysine methylation > class-I histone methyltransferase activities > PRC2 histone methylation complex > associated protein factors > PRC2-VRN-interacting factor (VIN3/VEL) (3); Chromatin organisation > post-translational histone modification > histone lysine methylation > class-I histone methyltransferase activities > PRC2 histone methylation complex > associated protein factors > chromatin-silencing modulator (BLI) (2); Chromatin organisation > post-translational histone modification > histone lysine methylation > class-I histone methyltransferase activities > PRC2 histone methylation complex > associated protein factors > chromatin-silencing modulator (ALP1) (1); Chromatin organisation > post-translational histone modification > histone lysine methylation > class-I histone methyltransferase activities > PRC2 histone methylation complex > associated protein factors > chromatin-silencing modulator (ALP2) (2); Chromatin organisation > post-translational histone modification > histone lysine methylation > class-I histone methyltransferase activities > PRC2 histone methylation complex > associated protein factors > histone H3 methylation reader (PWO) (4); Chromatin organisation > post-translational histone modification > histone lysine methylation > class-I histone methyltransferase activities > PRC2 histone methylation complex > associated protein factors > histone H3 demethylase (ICU11/CP) (2)
